Organism: Selaginella moellendorffii
Source: MapMan bin assignment (PLAZA 5.0)

Genes assigned to this bin (2):
- SMO235G0013
- SMO347G0194

MapMan bin: RNA processing > RNA modification > thiolation > CTU1-URM1 pathway > adenylyltransferase (CNX5)
Identifier: 16.5.5.1.3
Parent bin: RNA processing > RNA modification > thiolation > CTU1-URM1 pathway
